Organism: Natronospirillum operosum. Proteins placed by automatic annotation (unreviewed entries).

Member: aldose 1-epimerase (EC 5.1.3.3). Genes: E4656_17590 (A0A4Z0W7M9)
  alpha-D-glucose = beta-D-glucose [RHEA:10264]

Pathway: hexose metabolism (carbohydrate metabolism) in Natronospirillum operosum.
